L-histidine biosynthesis in Sellimonas intestinalis

Class: Amino-acid biosynthesis. Proteins placed by automatic annotation (unreviewed entries).

Sub-pathway: L-histidine from 5-phospho-alpha-D-ribose 1-diphosphate
Step 1 of 9: ATP phosphoribosyltransferase (EC 2.4.2.17). Genes: hisG (DW016_01715, A0A3E3K5Y5)
  1-(5-phospho-beta-D-ribosyl)-ATP + diphosphate = 5-phospho-alpha-D-ribose 1-diphosphate + ATP [RHEA:18473]
Step 3 of 9: phosphoribosyl-AMP cyclohydrolase (EC 3.5.4.19); phosphoribosyl-ATP diphosphatase (EC 3.6.1.31). Genes: hisI (DW016_01730, A0A3E3K5X9)
  1-(5-phospho-beta-D-ribosyl)-5'-AMP + H2O = 1-(5-phospho-beta-D-ribosyl)-5-[(5-phospho-beta-D-ribosylamino)methylideneamino]imidazole-4-carboxamide [RHEA:20049]
  1-(5-phospho-beta-D-ribosyl)-ATP + H2O = 1-(5-phospho-beta-D-ribosyl)-5'-AMP + diphosphate + H(+) [RHEA:22828]
Step 5 of 9: imidazole glycerol-phosphate synthase (EC 4.3.2.10). Genes: hisF (DW016_14330, A0A3E3JZE1)
  5-[(5-phospho-1-deoxy-D-ribulos-1-ylimino)methylamino]-1-(5-phospho-beta-D-ribosyl)imidazole-4-carboxamide + L-glutamine = D-erythro-1-(imidazol-4-yl)glycerol 3-phosphate + 5-amino-1-(5-phospho-beta-D-ribosyl)imidazole-4-carboxamide + L-glutamate + H(+) [RHEA:24793]
Step 5 of 9: imidazole glycerol-phosphate synthase (EC 4.3.2.10); glutaminase (EC 3.5.1.2). Genes: hisH (DW016_14325, A0A3E3JYM8)
  5-[(5-phospho-1-deoxy-D-ribulos-1-ylimino)methylamino]-1-(5-phospho-beta-D-ribosyl)imidazole-4-carboxamide + L-glutamine = D-erythro-1-(imidazol-4-yl)glycerol 3-phosphate + 5-amino-1-(5-phospho-beta-D-ribosyl)imidazole-4-carboxamide + L-glutamate + H(+) [RHEA:24793]
  L-glutamine + H2O = L-glutamate + NH4(+) [RHEA:15889]
Step 6 of 9: imidazoleglycerol-phosphate dehydratase (EC 4.2.1.19). Genes: hisB (DW016_01725, A0A3E3K5M7)
  D-erythro-1-(imidazol-4-yl)glycerol 3-phosphate = 3-(imidazol-4-yl)-2-oxopropyl phosphate + H2O [RHEA:11040]
Step 7 of 9: histidinol-phosphate transaminase (EC 2.6.1.9). Genes: hisC (DW016_10770, A0A3E3K170)
  L-histidinol phosphate + 2-oxoglutarate = 3-(imidazol-4-yl)-2-oxopropyl phosphate + L-glutamate [RHEA:23744]
Step 8 of 9: histidinol-phosphatase (EC 3.1.3.15). Genes: DW016_02845 (A0A3E3K6A7)
  L-histidinol phosphate + H2O = L-histidinol + phosphate [RHEA:14465]
Step 9 of 9: histidinol dehydrogenase (EC 1.1.1.23). Genes: hisD (DW016_01720, A0A3E3K5Z6)
  L-histidinol + 2 NAD(+) + H2O = L-histidine + 2 NADH + 3 H(+) [RHEA:20641]

Not placed at a step:
Other members. Genes: hisZ (DW016_01710, A0A3E3K5Q8)
